A KEGG organism pathway
Organism: Caproiciproducens lactatisolvens (Prokaryotes > Bacteria > Clostridia > Caproiciproducens)
The steps and any description are KEGG's general ones. This genome's genes are matched to them by orthology.
Only part of this genome's gene assignments is listed here.

[Reactions]
Sulfate <=> Adenylyl sulfate. ATP + Sulfate <=> Diphosphate + Adenylyl sulfate (R00529, EC 2.7.7.4). Catalysed by sulfate adenylyltransferase subunit 2: cysD (ACRQV7_02490).
O-Acetyl-L-serine + Hydrogen sulfide => L-Cysteine. O-Acetyl-L-serine + Hydrogen sulfide <=> L-Cysteine + Acetate (R00897, EC 2.5.1.47). Catalysed by cysteine synthase: cysK (ACRQV7_03810).

Name of this pathway: Sulfur metabolism - Caproiciproducens lactatisolvens
KEGG pathway clav00920
Class: Metabolism > Energy metabolism
